N-acetylneuraminate degradation in Anaerotruncus massiliensis (ex Liu et al. 2021)

Class: Amino-sugar metabolism. Proteins placed by automatic annotation (unreviewed entries).

Sub-pathway: D-fructose 6-phosphate from N-acetylneuraminate
Step 5 of 5: glucosamine-6-phosphate deaminase (EC 3.5.99.6). Genes: nagB (D4A47_03950, A0A498CST5)
  alpha-D-glucosamine 6-phosphate + H2O = beta-D-fructose 6-phosphate + NH4(+) [RHEA:12172]
